L-methionine biosynthesis via de novo pathway in Geosporobacter ferrireducens

Class: Amino-acid biosynthesis. Proteins placed by automatic annotation (unreviewed entries).

Sub-pathway: L-homoserine from L-aspartate
Step 1 of 3: aspartate kinase (EC 2.7.2.4). Genes: Gferi_00665 (A0A1D8GBE1), Gferi_14790 (A0A1D8GIK9), Gferi_16660 (A0A1D8GJE2), Gferi_25665 (A0A1D8GP18)
  L-aspartate + ATP = 4-phospho-L-aspartate + ADP [RHEA:23776]
Step 2 of 3: aspartate-semialdehyde dehydrogenase (EC 1.2.1.11). Genes: asd (Gferi_04230, A0A1D8GD43), asd (Gferi_25670, A0A1D8GPG1)
  L-aspartate 4-semialdehyde + phosphate + NADP(+) = 4-phospho-L-aspartate + NADPH + H(+) [RHEA:24284]
Step 3 of 3: homoserine dehydrogenase (EC 1.1.1.3). Genes: Gferi_02615 (A0A1D8GCE2), Gferi_22895 (A0A1D8GML2)
  L-homoserine + NADP(+) = L-aspartate 4-semialdehyde + NADPH + H(+) [RHEA:15761]

Sub-pathway: L-methionine from L-homocysteine (MetH route)
Step 1 of 1: methionine synthase (EC 2.1.1.13). Genes: Gferi_08920 (A0A1D8GFK1)
  (6S)-5-methyl-5,6,7,8-tetrahydrofolate + L-homocysteine = (6S)-5,6,7,8-tetrahydrofolate + L-methionine [RHEA:11172]

Sub-pathway: O-acetyl-L-homoserine from L-homoserine
Step 1 of 1: homoserine O-acetyltransferase (EC 2.3.1.31). Genes: metAA (Gferi_16425, A0A1D8GJD0)
  L-homoserine + acetyl-CoA = O-acetyl-L-homoserine + CoA [RHEA:13701]
